EMBL GEMs Lactobacillus capillatus DSM 19910: Cofactor and Prosthetic Group Biosynthesis
Organism: Lactobacillus capillatus DSM 19910
80 reactions and 57 genes.
The model file names no subsystems; reactions are grouped by the subsystem or pathway that their identifiers have in BiGG, VMH, KEGG or MetaCyc, so a group may be only a fragment of its pathway.

- Chorismate + L-Glutamine → 4-amino-4-deoxychorismate + L-Glutamate in the cytosol. 4-amino-4-deoxychorismate synthase (EC 2.6.1.85), encoded by WP_057743551.1 and WP_057743553.1.
- 4-amino-4-deoxychorismate → 4-Aminobenzoate + H+ + Pyruvate in the cytosol. 4-aminobenzoate synthase (EC 4.1.3.38), no gene assigned.
- ATP + Dihydropteroate + L-Glutamate → ADP + 7,8-Dihydrofolate + H+ + Phosphate in the cytosol. Dihydrofolate synthase (EC 6.3.2.17), encoded by WP_057746841.1.
- 7,8-Dihydrofolate + H+ + Nicotinamide adenine dinucleotide phosphate - reduced ⇌ Nicotinamide adenine dinucleotide phosphate + 5,6,7,8-Tetrahydrofolate in the cytosol. Dihydrofolate reductase (EC 1.5.1.3), encoded by WP_057744427.1.
- 2-Demethylmenaquinol 8 + S-Adenosyl-L-methionine → S-Adenosyl-L-homocysteine + H+ + Menaquinol 8 in the cytosol. S-adenosylmethione:2-demthylmenaquinole methyltransferase (menaquinone 8) (EC 2.1.1.163), no gene assigned.
- Dethiobiotin + 2 Sulfur ⇌ Biotin + Hydrogen sulfide in the cytosol. Biotin synthase (EC 2.8.1.6), encoded by WP_057745044.1.
- D-Ribulose 5-phosphate → 3,4-dihydroxy-2-butanone 4-phosphate + Formate + H+ in the cytosol. 3,4-Dihydroxy-2-butanone-4-phosphate synthase (EC 4.1.99.12), encoded by WP_057742997.1.
- 4-(1-D-Ribitylamino)-5-aminouracil + 3,4-dihydroxy-2-butanone 4-phosphate → 6,7-Dimethyl-8-(1-D-ribityl)lumazine + 2 H2O + Phosphate in the cytosol. Riboflavin synthase (EC 2.5.1.78), encoded by WP_057742998.1 or (WP_057742995.1 and WP_057742998.1).
- 2 6,7-Dimethyl-8-(1-D-ribityl)lumazine → 4-(1-D-Ribitylamino)-5-aminouracil + Riboflavin in the cytosol. Riboflavin synthase (EC 2.5.1.9), encoded by WP_057742998.1 or (WP_057742995.1 and WP_057742998.1).
- H+ + Nicotinamide adenine dinucleotide - reduced + Riboflavin → Nicotinamide adenine dinucleotide + Reduced riboflavin in the cytosol. Flavin reductase (NAD) (EC 1.5.1.41), encoded by WP_057746320.1.
- ATP + Riboflavin → ADP + FMN + H+ in the cytosol. Riboflavin kinase (EC 2.7.1.26), encoded by WP_057744620.1 or WP_057746636.1.
- ATP + FMN + H+ → Flavin adenine dinucleotide oxidized + Diphosphate in the cytosol. FMN adenylyltransferase (EC 2.7.7.2), encoded by WP_057744620.1.
- FMN + H+ + Nicotinamide adenine dinucleotide - reduced → Reduced FMN + Nicotinamide adenine dinucleotide in the cytosol. FMN reductase (EC 1.5.1.42), encoded by WP_057746523.1 or WP_083478740.1.
- FMN + H+ + Nicotinamide adenine dinucleotide phosphate - reduced → Reduced FMN + Nicotinamide adenine dinucleotide phosphate in the cytosol. FMN reductase (EC 1.5.1.39), encoded by WP_057746523.1.
- Oxidized glutathione + H+ + Nicotinamide adenine dinucleotide phosphate - reduced ⇌ 2 Reduced glutathione + Nicotinamide adenine dinucleotide phosphate in the cytosol. Glutathione oxidoreductase (EC 1.8.1.7), encoded by WP_057745332.1.
- GTP + H2O → 2-Amino-4-hydroxy-6-(erythro-1,2,3-trihydroxypropyl)dihydropteridine triphosphate + Formate + H+ in the cytosol. GTP cyclohydrolase I (EC 3.5.4.16), encoded by WP_057741785.1 or WP_057744393.1.
- 2-Amino-4-hydroxy-6-(erythro-1,2,3-trihydroxypropyl)dihydropteridine triphosphate + H2O → Dihydroneopterin monophosphate + H+ + Diphosphate in the cytosol. Dihydroneopterin triphosphate pyrophosphatase (EC 3.6.1.67), encoded by WP_057742984.1 or WP_057744464.1 or WP_057745337.1.
- Dihydroneopterin monophosphate + H2O → Dihydroneopterin + Phosphate in the cytosol. Dihydroneopterin monophosphate dephosphorylase (EC 3.6.1.-), encoded by WP_057742984.1 or WP_057744464.1.
- GTP + 3 H2O → 2,5-Diamino-6-(ribosylamino)-4-(3H)-pyrimidinone 5'-phosphate + Formate + 2 H+ + Diphosphate in the cytosol. GTP cyclohydrolase II (25drapp) (EC 3.5.4.25), encoded by WP_057742997.1.
- 2,5-Diamino-6-(ribosylamino)-4-(3H)-pyrimidinone 5'-phosphate + H+ + H2O → 5-Amino-6-(5'-phosphoribosylamino)uracil + Ammonium in the cytosol. Diaminohydroxyphosphoribosylaminopryrimidine deaminase (25drapp) (EC 3.5.4.26), no gene assigned.
- 5-Amino-6-(5'-phosphoribosylamino)uracil + H+ + Nicotinamide adenine dinucleotide phosphate - reduced → 5-Amino-6-(5'-phosphoribitylamino)uracil + Nicotinamide adenine dinucleotide phosphate in the cytosol. 5-amino-6-(5-phosphoribosylamino)uracil reductase (EC 1.1.1.193), encoded by WP_057742994.1.
- 5-Amino-6-(5'-phosphoribitylamino)uracil + H2O → 4-(1-D-Ribitylamino)-5-aminouracil + Phosphate in the cytosol. Pyrimidine phosphatase (EC 3.1.3.-), no gene assigned.
- ATP + GTP → AMP + Guanosine 3'-diphosphate 5'-triphosphate + H+ in the cytosol. GTP diphosphokinase (EC 2.7.6.5), encoded by WP_057742327.1 or WP_057744581.1.
- Guanosine 3'-diphosphate 5'-triphosphate + H2O → H+ + Phosphate + Guanosine 3',5'-bis(diphosphate) in the cytosol. Guanosine-5'-triphosphate,3'-diphosphate diphosphatase (EC 3.6.1.40), encoded by WP_057746675.1.
- H2O + Guanosine 3',5'-bis(diphosphate) → GDP + Diphosphate in the cytosol. Guanosine-3',5'-bis(diphosphate) 3'-diphosphatase (EC 3.1.7.2), no gene assigned.
- 4-Methyl-5-(2-hydroxyethyl)-thiazole + ATP → 4-Methyl-5-(2-phosphoethyl)-thiazole + ADP + H+ in the cytosol. Hydroxyethylthiazole kinase (EC 2.7.1.50), no gene assigned.
- 2-Methyl-4-amino-5-hydroxymethylpyrimidine diphosphate + 4-Methyl-5-(2-phosphoethyl)-thiazole + H+ → Diphosphate + Thiamin monophosphate in the cytosol. Thiamine-phosphate diphosphorylase (EC 2.5.1.3), no gene assigned.
- ATP + Thiamin monophosphate → ADP + Thiamine diphosphate in the cytosol. Thiamine-phosphate kinase (EC 2.7.4.16), no gene assigned.
- H2O + Thiamine diphosphate → H+ + Phosphate + Thiamin monophosphate in the cytosol. Thiamin pyrophosphatase (EC 3.6.1.15), no gene assigned.
- 4-Amino-5-hydroxymethyl-2-methylpyrimidine + ATP → 4-Amino-2-methyl-5-phosphomethylpyrimidine + ADP + H+ in the cytosol. Hydroxymethylpyrimidine kinase (ATP) (EC 2.7.1.49), encoded by WP_083478742.1.
- 4-Amino-2-methyl-5-phosphomethylpyrimidine + ATP → 2-Methyl-4-amino-5-hydroxymethylpyrimidine diphosphate + ADP in the cytosol. Phosphomethylpyrimidine kinase (EC 2.7.4.7), encoded by WP_083478742.1.
- Chorismate ⇌ Isochorismate in the cytosol. Isochorismate synthase (EC 5.4.4.2), encoded by WP_057743198.1.
- 2-Oxoglutarate + H+ + Isochorismate → 2-succinyl-5-enolpyruvyl-6-hydroxy-3-cyclohexene-1-carboxylate + CO2 in the cytosol. 2-succinyl-5-enolpyruvyl-6-hydroxy-3-cyclohexene-1-carboxylate synthase (EC 2.2.1.9), no gene assigned.
- 2-succinyl-5-enolpyruvyl-6-hydroxy-3-cyclohexene-1-carboxylate → 2-Succinyl-6-hydroxy-2,4-cyclohexadiene-1-carboxylate + Pyruvate in the cytosol. 2-succinyl-6-hydroxy-2,4-cyclohexadiene 1-carboxylate synthase (EC 4.2.99.20), encoded by WP_057744248.1.
- 2-Succinyl-6-hydroxy-2,4-cyclohexadiene-1-carboxylate → H2O + O-Succinylbenzoate in the cytosol. O-succinylbenzoate-CoA synthase (EC 4.2.1.113), no gene assigned.
- ATP + Coenzyme A + O-Succinylbenzoate → AMP + Diphosphate + O-Succinylbenzoyl-CoA in the cytosol. O-succinylbenzoate-CoA ligase (EC 6.2.1.26), no gene assigned.
- O-Succinylbenzoyl-CoA → Coenzyme A + 1,4-Dihydroxy-2-naphthoate in the cytosol. Naphthoate synthase (EC 4.1.3.36), no gene assigned.
- 1,4-Dihydroxy-2-naphthoate + All-trans-Octaprenyl diphosphate → 2-Demethylmenaquinone 8 + CO2 + H+ + Diphosphate in the cytosol. 1,4-dihydroxy-2-naphthoate octaprenyltransferase, encoded by WP_057743067.1.
- Isopentenyl diphosphate ⇌ Dimethylallyl diphosphate in the cytosol. Isopentenyl-diphosphate D-isomerase (EC 5.3.3.2), encoded by WP_057746565.1.
- Dimethylallyl diphosphate + Isopentenyl diphosphate → Geranyl diphosphate + Diphosphate in the cytosol. Dimethylallyltranstransferase (EC 2.5.1.1), encoded by WP_057744692.1.
- Geranyl diphosphate + Isopentenyl diphosphate → Farnesyl diphosphate + Diphosphate in the cytosol. Geranyltranstransferase (EC 2.5.1.10), encoded by WP_057744692.1.
- Farnesyl diphosphate + 5 Isopentenyl diphosphate → All-trans-Octaprenyl diphosphate + 5 Diphosphate in the cytosol. Octaprenyl pyrophosphate synthase (EC 2.5.1.90), no gene assigned.
- 4-Hydroxybenzoate + All-trans-Octaprenyl diphosphate → 3-Octaprenyl-4-hydroxybenzoate + Diphosphate in the cytosol. Hydroxybenzoate octaprenyltransferase (EC 2.5.1.39), no gene assigned.
- 3-Octaprenyl-4-hydroxybenzoate + H+ → 2-Octaprenylphenol + CO2 in the cytosol. Octaprenyl-hydroxybenzoate decarboxylase (EC 4.1.1.98), no gene assigned.
- 2-Octaprenylphenol + 0.5 O2 → 2-Octaprenyl-6-hydroxyphenol in the cytosol. 2-Octaprenylphenol hydroxylase, encoded by WP_057745504.1.
- 3-Methyl-2-oxobutanoate + H2O + 5,10-Methylenetetrahydrofolate → 2-Dehydropantoate + 5,6,7,8-Tetrahydrofolate in the cytosol. 3-methyl-2-oxobutanoate hydroxymethyltransferase (EC 2.1.2.11), no gene assigned.
- 2-Dehydropantoate + H+ + Nicotinamide adenine dinucleotide phosphate - reduced → Nicotinamide adenine dinucleotide phosphate + (R)-Pantoate in the cytosol. 2-dehydropantoate 2-reductase (EC 1.1.1.169), encoded by WP_057743384.1 or WP_057745787.1.
- Beta-Alanine + ATP + (R)-Pantoate → AMP + H+ + (R)-Pantothenate + Diphosphate in the cytosol. Pantothenate synthase (EC 6.3.2.1), no gene assigned.
- ATP + (R)-Pantothenate → D-4'-Phosphopantothenate + ADP + H+ in the cytosol. Pantothenate kinase (EC 2.7.1.33), encoded by WP_057746118.1.
- D-4'-Phosphopantothenate + CTP + L-Cysteine → N-((R)-4-Phosphopantothenoyl)-L-cysteine + CMP + H+ + Diphosphate in the cytosol. Phosphopantothenate-cysteine ligase (EC 6.3.2.5), encoded by WP_057745654.1.
- N-((R)-4-Phosphopantothenoyl)-L-cysteine + H+ → CO2 + Pantetheine 4'-phosphate in the cytosol. Phosphopantothenoylcysteine decarboxylase (EC 4.1.1.36), encoded by WP_057745654.1.
- ATP + H+ + Pantetheine 4'-phosphate → Dephospho-CoA + Diphosphate in the cytosol. Pantetheine-phosphate adenylyltransferase (EC 2.7.7.3), encoded by WP_057744879.1.
- ATP + Dephospho-CoA → ADP + Coenzyme A + H+ in the cytosol. Dephospho-CoA kinase (EC 2.7.1.24), encoded by WP_057742126.1 or WP_057744180.1.
- H2O + Nicotinamide adenine dinucleotide → AMP + 2 H+ + NMN in the cytosol. NAD diphosphatase (EC 3.6.1.9), encoded by WP_057746497.1.
- ATP + H+ + NMN → Nicotinamide adenine dinucleotide + Diphosphate in the cytosol. Nicotinamide-nucleotide adenylyltransferase (EC 2.7.7.18), encoded by WP_057742155.1.
- ATP + Nicotinamide adenine dinucleotide → ADP + H+ + Nicotinamide adenine dinucleotide phosphate in the cytosol. NAD kinase (EC 2.7.1.23), encoded by WP_057742331.1.
- H2O + Nicotinamide adenine dinucleotide phosphate → Nicotinamide adenine dinucleotide + Phosphate in the cytosol. NADP phosphatase (EC 3.1.3.-), no gene assigned.
- ATP + Deamino-NAD+ + Ammonium → AMP + H+ + Nicotinamide adenine dinucleotide + Diphosphate in the cytosol. NAD synthase (nh3) (EC 6.3.1.5), encoded by WP_057742617.1.
- H2O + Nicotinamide → Nicotinate + Ammonium in the cytosol. Nicotinamidase (EC 3.5.1.19), encoded by WP_057743118.1 or WP_057744125.1 or WP_057745584.1 or WP_057746462.1.
- ATP + H+ + Octanoate (n-C8:0) → AMP + Octanoate (protein bound) + Diphosphate in the cytosol. Octanoate non-lipoylated apo domain ligase, encoded by WP_057743256.1.
- [4Fe-4S] iron-sulfur cluster + 2 S-Adenosyl-L-methionine + H+ + Nicotinamide adenine dinucleotide + Octanoate (protein bound) → [2Fe-2S] iron-sulfur cluster + 2 5'-Deoxyadenosine + 2 Fe2+ + Lipoate (protein bound) + 2 L-Methionine + Nicotinamide adenine dinucleotide - reduced in the cytosol. Lipoate synthase, encoded by WP_057743750.1.
- [2Fe-2S] iron-sulfur cluster + S-Adenosyl-L-methionine + Dethiobiotin → [2Fe-1S] desulfurated iron-sulfur cluster + Biotin + 5'-Deoxyadenosine + H+ + L-Methionine in the cytosol. Biotin synthase, no gene assigned.
- [2Fe-1S] desulfurated iron-sulfur cluster + IscS with bound sulfur + IscU scaffold protein → 4 H+ + IscS sulfur acceptor protein + IscU with bound [2Fe-2S] cluster in the cytosol. ISC [2Fe-2S] regeneration, encoded by WP_057744932.1 and WP_057746711.1.
- L-Cysteine + IscS sulfur acceptor protein → L-Alanine + IscS with bound sulfur in the cytosol. ISC Cysteine desulfuration, encoded by WP_057744932.1 or WP_057746647.1.
- L-Alanine + Pyridoxal 5'-phosphate → Pyridoxamine 5'-phosphate + Pyruvate in the cytosol. Alanine transaminase, encoded by WP_057743991.1.
- H2O + Pyridoxamine 5'-phosphate → Phosphate + Pyridoxamine in the cytosol. Hypothetical enyme (EC 3.1.3.74), encoded by WP_057742745.1.
- H2O + O2 + Pyridoxamine 5'-phosphate → Hydrogen peroxide + Ammonium + Pyridoxal 5'-phosphate in the cytosol. Pyridoxamine 5'-phosphate oxidase (EC 1.4.3.5), no gene assigned.
- D-Alanine + Pyridoxal 5'-phosphate → Pyridoxamine 5'-phosphate + Pyruvate in the cytosol. D-alanine transaminase, encoded by WP_057743991.1.
- H2O + Pyridoxal 5'-phosphate → Phosphate + Pyridoxal in the cytosol. Pyridoxal 5-phosphate phosphatase (EC 3.1.3.74), encoded by WP_057741838.1 or WP_057742288.1 or WP_057742745.1.
- ATP + Pyridoxal → ADP + H+ + Pyridoxal 5'-phosphate in the cytosol. Pyridoxal kinase (EC 2.7.1.35), no gene assigned.
- Flavin adenine dinucleotide reduced + 2 Fe2+ + 2 IscS with bound sulfur + IscU with bound [2Fe-2S] cluster → Flavin adenine dinucleotide oxidized + 6 H+ + 2 IscS sulfur acceptor protein + IscU with two bound [2Fe-2S] clusters in the cytosol. ISC [2Fe-2S] Synthesis II, encoded by WP_057744932.1 and WP_057746711.1.
- Flavin adenine dinucleotide reduced + 2 H+ + IscU with two bound [2Fe-2S] clusters → Flavin adenine dinucleotide oxidized + IscU with bound [4Fe-4S] cluster in the cytosol. ISC [4Fe-4S] Reduction, encoded by WP_057744932.1 and WP_057746711.1.
- 4 H+ + IscU with bound [4Fe-4S] cluster → [4Fe-4S] iron-sulfur cluster + IscU scaffold protein in the cytosol. ISC [4Fe-4S] Transfer, encoded by WP_057744932.1 and WP_057746711.1.
- 4 H+ + IscU with bound [2Fe-2S] cluster → [2Fe-2S] iron-sulfur cluster + IscU scaffold protein in the cytosol. ISC [2Fe-2S] Transfer, encoded by WP_057744932.1 and WP_057746711.1.
- 5'-Deoxyadenosine + H2O → 5'-deoxyribose + Adenine in the cytosol. 5'-deoxyadenosine nuclosidase, encoded by WP_057744935.1.
- ATP + N Ribosylnicotinamide C11H15N2O5 → ADP + H+ + NMN in the cytosol. Ribosylnicotinamide kinase (EC 2.7.1.22), encoded by WP_057744575.1.
- 4-Hydroxy-L-threonine + ATP → ADP + H+ + O-Phospho-4-hydroxy-L-threonine in the cytosol. 4-Hydroxy-L-threonine kinase (EC 2.7.1), no gene assigned.
- H2O + O-Phospho-4-hydroxy-L-threonine → 4-Hydroxy-L-threonine + Phosphate in the cytosol. 4-Hydroxy-L-threonine synthase (EC 4.2.3.1), encoded by WP_057743233.1.
- H2O + Pyridoxine 5'-phosphate → Phosphate + Pyridoxine in the cytosol. Pyridoxine 5-phosphate phosphatase (EC 3.1.3.74), encoded by WP_057742288.1 or WP_057742745.1.
- ATP + Pyridoxine → ADP + H+ + Pyridoxine 5'-phosphate in the cytosol. Pyridoxine kinase (EC 2.7.1.35), no gene assigned.